N-acetylmuramate degradation in Halalkalibacillus sediminis

Class: Amino-sugar metabolism. Proteins placed by automatic annotation (unreviewed entries).

Member: N-acetylmuramic acid 6-phosphate etherase (EC 4.2.1.126). Genes: murQ (CEY16_08505, A0A2I0QUC9), murQ (CEY16_08475, A0A2I0QV29)
  N-acetyl-D-muramate 6-phosphate + H2O = N-acetyl-D-glucosamine 6-phosphate + (R)-lactate [RHEA:26410]
